Pathway: Phosphonate and phosphinate metabolism - Streptomyces ferrugineus
KEGG pathway sfeu00440
Organism: Streptomyces ferrugineus (Prokaryotes > Bacteria > Actinomycetota > Streptomyces)
Derived from the reference map by orthology, which does not show that the pathway is active here.
Only part of this genome's gene assignments is listed here.
Class: Metabolism > Metabolism of other amino acids

Natural products containing carbon-phosphorous bonds, so-called C-P compounds, are derivatives of phosphonate and phosphinate with substitution of alkyl group for hydrogen of phosphorus-hydrogen bonds. C-P compounds have been found in many organisms, but only protists and bacteria, mostly Actinobacteria, have biosynthetic capacity. A common reaction in the biosynthetic pathway is C-P bond forming reaction from phosphoenolpyruvate (PEP) to phosphonopyruvate (PnPy) catalyzed by PEP phosphomutase. 2-Aminoethylphosphonate (AEP) is the most abundant C-P compound in the natural world. AEP derivatives include phosphonoprotein, phosphonoglycan, and phosphonolipid. Other known C-P compounds are bioactive substances used in medicine (antibiotics) and agriculture (herbicide) such as fosfomycin, FR-33289, rhizocticin, and bialaphos.

## Reactions
- Demethylphosphinothricin => N-Acetyldemethylphosphinothricin. Demethylphosphinothricin + Acetyl-CoA <=> N-Acetyldemethylphosphinothricin + CoA (R08871, EC 2.3.1.183). Catalysed by phosphinothricin acetyltransferase: IM697_04880.
- L-Phosphinothricin => N-Acetylphosphinothricin. Acetyl-CoA + L-Phosphinothricin <=> CoA + N-Acetylphosphinothricin (R08938, EC 2.3.1.183). Catalysed by phosphinothricin acetyltransferase: IM697_04880.
